Peptidoglycan biosynthesis in unclassified Lachnospiraceae (metagenomic species pangenome msp_1478)
Subsystem of Gut microbiome atlas model msp_1478, a genome-scale metabolic model of unclassified Lachnospiraceae (metagenomic species pangenome msp_1478). It holds 9 reactions.
The model file names no subsystems; reactions are grouped by the subsystem or pathway that their identifiers have in BiGG, VMH, KEGG or MetaCyc, so a group may be only a fragment of its pathway.

reaction | equation | compartment | EC | gene rule | PMID
rxn02009: UDP-N-acetylmuramoyl-L-alanyl-D-glutamate:L-lysine ligase | ATP + L-Lysine + UDP-N-acetylmuramoyl-L-alanyl-D-glutamate → ADP + Phosphate + H+ + UDP-N-acetylmuramoyl-L-alanyl-D-glutamyl-L-lysine | cytosol | 6.3.2.7 | - | -
rxn03140: UDP-N-acetylmuramoyl-L-alanyl-D-glutamyl-L-lysine:alanyl-D-alanine | ATP + Ala-Ala + UDP-N-acetylmuramoyl-L-alanyl-D-glutamyl-L-lysine → ADP + Phosphate + H+ + UDP-N-acetylmuramoyl-L-alanyl-D-glutamyl-L-lysyl-D-alanyl-D-alanine | cytosol | 6.3.2.10 | - | -
rxn02010: UDP-N-acetylmuramoyl-L-alanyl-D-glutamate:L-lysine ligase | ATP + L-Lysine + UDP-N-acetylmuramoyl-L-alanyl-D-glutamate → ADP + Phosphate + H+ + UDP-N-acetylmuramoyl-L-alanyl-gamma-D-glutamyl-L-lysine | cytosol | 6.3.2.7 | - | -
rxn03141: UDP-N-acetylmuramoyl-L-alanyl-D-glutamyl-L-lysine:alanyl-D-alanine | ATP + Ala-Ala + UDP-N-acetylmuramoyl-L-alanyl-gamma-D-glutamyl-L-lysine → ADP + Phosphate + H+ + UDPMurAc(oyl-L-Ala-D-gamma-Glu-L-Lys-D-Ala-D-Ala) | cytosol | 6.3.2.10 | - | -
rxn03901: Undecaprenyl-diphosphate phosphohydrolase | H2O + Bactoprenyl diphosphate → Phosphate + H+ + Undecaprenylphosphate | cytosol | 3.6.1.27 | - | -
rxn03904: UDPMurAc(oyl-L-Ala-D-gamma-Glu-L-Lys-D-Ala-D-Ala):undecaprenyl- | Undecaprenylphosphate + UDP-N-acetylmuramoyl-L-alanyl-D-glutamyl-6-carboxy-L-lysyl-D-alanyl- D-alanine ⇌ UMP + Undecaprenyl-diphospho-N-acetylmuramoyl-L-alanyl-D-glutamyl-meso-2-6-diaminopimeloyl-D-alanyl-D-alanine | cytosol | 2.7.8.13 | - | -
rxn03408: UDP-N-acetylglucosamine-N-acetylmuramyl-(pentapeptide)pyrophosphoryl-undecaprenol N-acetylglucosamine transferase | UDP-N-acetylglucosamine + Undecaprenyl-diphospho-N-acetylmuramoyl-L-alanyl-D-glutamyl-meso-2-6-diaminopimeloyl-D-alanyl-D-alanine ⇌ UDP + Undecaprenyl-diphospho-N-acetylmuramoyl--N-acetylglucosamine-L-ala-D-glu-meso-2-6-diaminopimeloyl-D-ala-D-ala | cytosol | 2.4.1.227 | - | -
rxn03933: UDP-N-acetylglucosamine-N-acetylmuramyl-(pentapeptide)pyrophosphoryl-undecaprenol N-acetylglucosamine transferase | UDP-N-acetylglucosamine + MurAc(oyl-L-Ala-D-gamma-Glu-L-Lys-D-Ala-D-Ala)-diphospho- undecaprenol ⇌ UDP + Undecaprenyl-diphospho-N-acetylmuramoyl-(N-acetylglucosamine)-L-alanyl-gamma-D-glutamyl-L-lysyl-D-alanyl-D-alanine | cytosol | 2.4.1.227 | - | -
rxn03407: Undecaprenyl-diphospho-N-acetylmuramoyl-(N-acetylglucosamine)- | ATP + NH3 + Undecaprenyl-diphospho-N-acetylmuramoyl-(N-acetylglucosamine)-L-alanyl-gamma-D-glutamyl-L-lysyl-D-alanyl-D-alanine → ADP + Phosphate + H+ + Undecaprenyl-diphospho-N-acetylmuramoyl-(N-acetylglucosamine)-L-alanyl-D-isoglutaminyl-L-lysyl-D-alanyl-D-alanine | cytosol | 6.3.1.2 | - | -